# Basal transcription factors - Vespa velutina (Asian hornet)
KEGG pathway vve03022
Organism: Vespa velutina (Asian hornet) (Eukaryotes > Animals > Insects > Hymenoptera)
Genes are placed on KEGG's reference pathway by orthology. The organism may not use every step.
Class: Genetic Information Processing > Transcription

Genes:
* TfIIA-L (124950765): transcription initiation factor IIA subunit 1 isoform X1 [K03122]
* TfIIB (124956323): transcription initiation factor IIB [K03124]
* Tbp (124947979): TATA-box-binding protein [K03120]
* Trf (124956360): TATA-box-binding protein-like [K03120]
* Trf2 (124949724): TATA box-binding protein-like 1 [K03120]
* Taf1 (124951964): transcription initiation factor TFIID subunit 1 isoform X1 [K03125; EC 2.3.1.48, 2.7.11.1]
* Taf2 (124953190): transcription initiation factor TFIID subunit 2 [K03128]
* Taf7 (124946531): transcription initiation factor TFIID subunit 7 [K03132]
* Taf8 (124948118): transcription initiation factor TFIID subunit 8 isoform X1 [K14649]
* Taf3 (124955218): transcription initiation factor TFIID subunit 3 isoform X1 [K14650]
* 124948592: transcription initiation factor TFIID subunit 10-like [K03134]
* wda (124954860): TAF5-like RNA polymerase II p300/CBP-associated factor-associated factor 65 kDa subunit 5L isoform X1 [K03130]
* Taf5 (124949296): transcription initiation factor TFIID subunit 5 isoform X1 [K03130]
* Taf4 (124952904): transcription initiation factor TFIID subunit 4 isoform X1 [K03129]
* Taf12 (124949991): transcription initiation factor TFIID subunit 12 [K03126]
* 124954085: transcription initiation factor TFIID subunit 6-like isoform X1 [K03131]
* 124956850: uncharacterized protein LOC124956850 [K03131]
* Taf9 (124954641): transcription initiation factor TFIID subunit 9 isoform X1 [K03133]
* Taf11 (124956586): transcription initiation factor TFIID subunit 11 [K03135]
* TfIIEalpha (124949622): general transcription factor IIE subunit 1 [K03136]
* TfIIEbeta (124954079): general transcription factor IIE subunit 2 [K03137]
* TfIIFalpha (124958005): general transcription factor IIF subunit 1 [K03138]
* TfIIFbeta (124950154): general transcription factor IIF subunit 2 isoform X1 [K03139; EC 5.6.2.-]
* Tfb1 (124955054): general transcription factor IIH subunit 1 isoform X1 [K03141]
* Ssl1 (124957430): general transcription factor IIH subunit 2 isoform X1 [K03142]
* Tfb4 (124947100): general transcription factor IIH subunit 3 [K03143]
* mrn (124949511): general transcription factor IIH subunit 4 isoform X1 [K03144]
* hay (124954858): general transcription and DNA repair factor IIH helicase subunit XPB [K10843; EC 5.6.2.4]
* Xpd (124952333): general transcription and DNA repair factor IIH helicase subunit XPD isoform X1 [K10844; EC 5.6.2.3]
* Tfb5 (124948446): general transcription factor IIH subunit 5 [K10845]
* Cdk7 (124956926): cyclin-dependent kinase 7 [K02202; EC 2.7.11.22, 2.7.11.23]
* Mat1 (124952562): CDK-activating kinase assembly factor MAT1 [K10842]
* CycH (124956199): cyclin-H [K06634]
